Pathway: Vancomycin resistance - Mesorhizobium jarvisii
KEGG pathway mjr01502
Organism: Mesorhizobium jarvisii (Prokaryotes > Bacteria > Alphaproteobacteria > Mesorhizobium)
The steps and any description are KEGG's general ones. This genome's genes are matched to them by orthology.
Class: Human Diseases > Drug resistance: antimicrobial

Genes:
- EB229_18270: D-alanyl-D-alanine dipeptidase [K08641; EC 3.4.13.22]
- EB229_17680: D-alanine--D-alanine ligase A [K01921; EC 6.3.2.4]
- EB229_18730: D-alanine--D-alanine ligase [K01921; EC 6.3.2.4]
- alr (EB229_06235): alanine racemase [K01775; EC 5.1.1.1]
- EB229_18695: UDP-N-acetylmuramoylalanyl-D-glutamyl-2,6-diaminopimelate--D-alanyl-D-alanine ligase [K01929; EC 6.3.2.10]
- EB229_18700: phospho-N-acetylmuramoyl-pentapeptide-transferase [K01000; EC 2.7.8.13]
- murG (EB229_18715): undecaprenyldiphospho-muramoylpentapeptide beta-N-acetylglucosaminyltransferase [K02563; EC 2.4.1.227]
